Alanine, aspartate and glutamate metabolism - Vulpes vulpes (red fox)
KEGG pathway vvp00250
Organism: Vulpes vulpes (red fox) (Eukaryotes > Animals > Mammals > Carnivora)
Derived from the reference map by orthology, which does not show that the pathway is active here.
Class: Metabolism > Amino acid metabolism

GABA (gamma-Aminobutyrate) shunt (module M00027, complete in this genome):
(1) L-Glutamate => 4-Aminobutanoate. L-Glutamate <=> 4-Aminobutanoate + CO2 (R00261, EC 4.1.1.15). Catalysed by glutamate decarboxylase: GAD1 (112916422), 112919196, GAD2 (112931138).
(2) 4-Aminobutanoate <=> Succinate semialdehyde. 4-Aminobutanoate + 2-Oxoglutarate <=> Succinate semialdehyde + L-Glutamate (R01648, EC 2.6.1.19). Catalysed by 4-aminobutyrate aminotransferase / (S)-3-amino-2-methylpropionate transaminase: ABAT (112923301).
(3) Succinate semialdehyde => Succinate. Succinate semialdehyde + NAD+ + H2O <=> Succinate + NADH + H+ (R00713, EC 1.2.1.24). Catalysed by succinate-semialdehyde dehydrogenase: ALDH5A1 (112920499).

Further reactions:
  L-Glutamate <=> Ammonia + 2-Oxoglutarate. L-Glutamate + NAD+ + H2O <=> 2-Oxoglutarate + Ammonia + NADH + H+ (R00243, EC 1.4.1.3). Catalysed by glutamate dehydrogenase (NAD(P)+): 112910728, GLUD1 (112925258).
  L-Glutamate <=> Ammonia + 2-Oxoglutarate. L-Glutamate + NADP+ + H2O <=> 2-Oxoglutarate + Ammonia + NADPH + H+ (R00248, EC 1.4.1.3). Catalysed by glutamate dehydrogenase (NAD(P)+): 112910728, GLUD1.
  L-Glutamate => L-Glutamine. ATP + L-Glutamate + Ammonia <=> ADP + Orthophosphate + L-Glutamine (R00253, EC 6.3.1.2). Catalysed by glutamine synthetase: GLUL (112921798).
  L-Glutamine => Ammonia + L-Glutamate. L-Glutamine + H2O <=> L-Glutamate + Ammonia (R00256, EC 3.5.1.2, 6.3.5.5). Catalysed by glutaminase: GLS2 (112922375), GLS (112922924); carbamoyl-phosphate synthase / aspartate carbamoyltransferase / dihydroorotase: CAD (112908478).
  Ammonia => Carbamoyl phosphate. 2 ATP + Ammonia + CO2 + H2O <=> 2 ADP + Orthophosphate + Carbamoyl phosphate (R00149, EC 6.3.4.16). Catalysed by carbamoyl-phosphate synthase (ammonia): CPS1 (112922588).
  L-Glutamine => Carbamoyl phosphate. 2 ATP + L-Glutamine + HCO3- + H2O <=> 2 ADP + Orthophosphate + L-Glutamate + Carbamoyl phosphate (R00575, EC 6.3.5.5). Catalysed by carbamoyl-phosphate synthase / aspartate carbamoyltransferase / dihydroorotase: CAD.
  2-Oxoglutaramate => 2-Oxoglutarate. 2-Oxoglutaramate + H2O <=> 2-Oxoglutarate + Ammonia (R00269, EC 3.5.1.3). Catalysed by omega-amidase: NIT2 (112913382).
  L-Glutamine => D-Glucosamine 6-phosphate. L-Glutamine + D-Fructose 6-phosphate <=> L-Glutamate + D-Glucosamine 6-phosphate (R00768, EC 2.6.1.16). Catalysed by glutamine---fructose-6-phosphate transaminase (isomerizing): GFPT2 (112911874), GFPT1 (112934408).
  L-Glutamine => 5-Phosphoribosylamine. 5-Phosphoribosylamine + Diphosphate + L-Glutamate <=> L-Glutamine + 5-Phospho-alpha-D-ribose 1-diphosphate + H2O (R01072, EC 2.4.2.14). Catalysed by amidophosphoribosyltransferase: PPAT (112923710).
  (S)-1-Pyrroline-5-carboxylate <=> L-Glutamate. (S)-1-Pyrroline-5-carboxylate + NAD+ + 2 H2O <=> L-Glutamate + NADH + H+ (R00707, EC 1.2.1.88). Catalysed by 1-pyrroline-5-carboxylate dehydrogenase: ALDH4A1 (112929806).
  (S)-1-Pyrroline-5-carboxylate <=> L-Glutamate. (S)-1-Pyrroline-5-carboxylate + NADP+ + 2 H2O <=> L-Glutamate + NADPH + H+ (R00708, EC 1.2.1.88). Catalysed by 1-pyrroline-5-carboxylate dehydrogenase: ALDH4A1.
  Citrate => beta-Citryl-L-glutamate. ATP + Citrate + L-Glutamate <=> ADP + Orthophosphate + beta-Citryl-L-glutamate (R10677, EC 6.3.1.17). Catalysed by beta-citrylglutamate/N-acetylaspartylglutamate synthase: RIMKLB (112917302).
  L-Alanine <=> Pyruvate. L-Alanine + 2-Oxoglutarate <=> Pyruvate + L-Glutamate (R00258, EC 2.6.1.2). Catalysed by alanine transaminase: GPT (112911118), GPT2 (112914705).
  L-Alanine => Pyruvate. L-Alanine + Glyoxylate <=> Pyruvate + Glycine (R00369, EC 2.6.1.44). Catalysed by alanine-glyoxylate transaminase / (R)-3-amino-2-methylpropionate-pyruvate transaminase: AGXT2 (112908610); alanine-glyoxylate transaminase / serine-glyoxylate transaminase / serine-pyruvate transaminase: AGXT (112911269).
  2-Oxosuccinamate => Oxaloacetate. 2-Oxosuccinamate + H2O <=> Oxaloacetate + Ammonia (R00348, EC 3.5.1.3). Catalysed by omega-amidase: NIT2.
  L-Aspartate <=> Oxaloacetate. L-Aspartate + 2-Oxoglutarate <=> Oxaloacetate + L-Glutamate (R00355, EC 2.6.1.1). Catalysed by aspartate aminotransferase, cytoplasmic: GOT1 (112914709), GOT1L1 (112916125); aspartate aminotransferase, mitochondrial: GOT2 (112929674).
  L-Aspartate => Oxaloacetate. L-Aspartate + H2O + Oxygen <=> Oxaloacetate + Ammonia + Hydrogen peroxide (R00357, EC 1.4.3.2). Catalysed by L-amino-acid oxidase: 112908249, IL4I1 (112931512).
  D-Aspartate => Oxaloacetate. D-Aspartate + H2O + Oxygen <=> Oxaloacetate + Ammonia + Hydrogen peroxide (R00359, EC 1.4.3.1). Catalysed by D-aspartate oxidase: DDO (112925127).
  L-Asparagine => L-Aspartate. L-Asparagine + H2O <=> L-Aspartate + Ammonia (R00485, EC 3.5.1.1). Catalysed by L-asparaginase / beta-aspartyl-peptidase: ASRGL1 (112924377).
  L-Aspartate => N-Acetyl-L-aspartate. Acetyl-CoA + L-Aspartate <=> CoA + N-Acetyl-L-aspartate (R00487, EC 2.3.1.17). Catalysed by aspartate N-acetyltransferase: ASPNAT (112922629).
  N-Acetyl-L-aspartate => L-Aspartate. N-Acetyl-L-aspartate + H2O <=> Acetate + L-Aspartate (R00488, EC 3.5.1.15). Catalysed by aspartoacylase: ASPA (112911394).
  L-Aspartate <=> L-Asparagine. ATP + L-Aspartate + L-Glutamine + H2O <=> AMP + Diphosphate + L-Asparagine + L-Glutamate (R00578, EC 6.3.5.4). Catalysed by asparagine synthase (glutamine-hydrolysing): ASNS (112923917).
  L-Aspartate => N6-(1,2-Dicarboxyethyl)-AMP. GTP + IMP + L-Aspartate <=> GDP + Orthophosphate + N6-(1,2-Dicarboxyethyl)-AMP (R01135, EC 6.3.4.4). Catalysed by adenylosuccinate synthase: ADSS2 (112923534), ADSS1 (112930306).
  N6-(1,2-Dicarboxyethyl)-AMP => Fumarate. N6-(1,2-Dicarboxyethyl)-AMP <=> Fumarate + AMP (R01083, EC 4.3.2.2). Catalysed by adenylosuccinate lyase: ADSL (112934035).
  L-Aspartate => N-Carbamoyl-L-aspartate. Carbamoyl phosphate + L-Aspartate <=> Orthophosphate + N-Carbamoyl-L-aspartate (R01397, EC 2.1.3.2). Catalysed by carbamoyl-phosphate synthase / aspartate carbamoyltransferase / dihydroorotase: CAD.
  L-Aspartate => N-(L-Arginino)succinate. ATP + L-Citrulline + L-Aspartate <=> AMP + Diphosphate + N-(L-Arginino)succinate (R01954, EC 6.3.4.5). Catalysed by argininosuccinate synthase: ASS1 (112927826).
  N-(L-Arginino)succinate => Fumarate. N-(L-Arginino)succinate <=> Fumarate + L-Arginine (R01086, EC 4.3.2.1). Catalysed by argininosuccinate lyase: ASL (112934106).
  N-Acetyl-L-aspartate => N-Acetylaspartylglutamate. ATP + N-Acetyl-L-aspartate + L-Glutamate <=> ADP + Orthophosphate + N-Acetylaspartylglutamate (R10678, EC 6.3.2.41, 6.3.2.42). Catalysed by beta-citrylglutamate/N-acetylaspartylglutamate synthase: RIMKLB; N-acetylaspartylglutamate/N-acetylaspartylglutamylglutamate synthase: RIMKLA (112908198).
  N-Acetylaspartylglutamate => N-Acetyl-L-aspartate. N-Acetylaspartylglutamate + H2O <=> N-Acetyl-L-aspartate + L-Glutamate (R10687, EC 3.4.17.21). Catalysed by glutamate carboxypeptidase II (folate hydrolase 1): FOLH1 (112915749).
  N-Acetylaspartylglutamate => N-Acetylaspartylglutamylglutamate. ATP + N-Acetylaspartylglutamate + L-Glutamate <=> ADP + Orthophosphate + N-Acetylaspartylglutamylglutamate (R10693, EC 6.3.2.42). Catalysed by N-acetylaspartylglutamate/N-acetylaspartylglutamylglutamate synthase: RIMKLA.
  N-Acetylaspartylglutamylglutamate => N-Acetylaspartylglutamate. N-Acetylaspartylglutamylglutamate + H2O <=> N-Acetylaspartylglutamate + L-Glutamate (R10688, EC 3.4.17.21). Catalysed by glutamate carboxypeptidase II (folate hydrolase 1): FOLH1.

Modules complete in this genome:
  GABA (gamma-Aminobutyrate) shunt (M00027)
